Glycine, serine, alanine, and threonine metabolism in Paracoccus denitrificans PD1222
Subsystem of EMBL GEMs Paracoccus denitrificans PD1222, a genome-scale metabolic model of Paracoccus denitrificans PD1222. It holds 3 reactions and 3 genes.
The model file names no subsystems; reactions are grouped by the subsystem or pathway that their identifiers have in BiGG, VMH, KEGG or MetaCyc, so a group may be only a fragment of its pathway.

reaction | equation | compartment | EC | gene rule | PMID
HSDx | L-Homoserine + NAD+ <-> L-Aspartate 4-semialdehyde + H+ + NADH | cytosol | 1.1.1.3 | EO213_RS18675 [WP_011749914_1] | -
THRA2i: L-allo-Threonine Aldolase | L-Allo-threonine -> Acetaldehyde + Glycine | cytosol | 4.1.2.5 | glyA [WP_011747259_1] or EO213_RS18605 [WP_011749900_1] | -
THRAi: Threonine aldolase | L-Threonine -> Acetaldehyde + Glycine | cytosol | 4.1.2.5 | glyA [WP_011747259_1] or EO213_RS18605 [WP_011749900_1] | -